Adenosylcobalamin biosynthesis in Corynebacterium kroppenstedtii DSM 44385

Class: Cofactor biosynthesis. Proteins placed by automatic annotation (unreviewed entries).

Sub-pathway: cob(II)yrinate a,c-diamide from precorrin-2 (aerobic route)
Step 9 of 10: hydrogenobyrinic acid a,c-diamide synthase (glutamine-hydrolyzing) (EC 6.3.5.9). Genes: cobB (ckrop_1151, C4LJ91)
  hydrogenobyrinate + 2 L-glutamine + 2 ATP + 2 H2O = hydrogenobyrinate a,c-diamide + 2 L-glutamate + 2 ADP + 2 phosphate + 2 H(+) [RHEA:12544]

Sub-pathway: adenosylcobalamin from cob(II)yrinate a,c-diamide
Step 2 of 7: corrinoid adenosyltransferase (EC 2.5.1.17). Genes: ckrop_0423 (C4LH97)
  2 cob(II)yrinate a,c diamide + reduced [electron-transfer flavoprotein] + 2 ATP = 2 adenosylcob(III)yrinate a,c-diamide + 2 triphosphate + oxidized [electron-transfer flavoprotein] + 3 H(+) [RHEA:11528]
  2 cob(II)alamin + reduced [electron-transfer flavoprotein] + 2 ATP = 2 adenosylcob(III)alamin + 2 triphosphate + oxidized [electron-transfer flavoprotein] + 3 H(+) [RHEA:28671]
Step 5 of 7: adenosylcobinamide-phosphate guanylyltransferase (EC 2.7.7.62); adenosylcobinamide kinase (EC 2.7.1.156). Genes: cobU (ckrop_0704, C4LI10)
  adenosylcob(III)inamide phosphate + GTP + H(+) = adenosylcob(III)inamide-GDP + diphosphate [RHEA:22712]
  adenosylcob(III)inamide + GTP = adenosylcob(III)inamide phosphate + GDP + H(+) [RHEA:15765]
  adenosylcob(III)inamide + ATP = adenosylcob(III)inamide phosphate + ADP + H(+) [RHEA:15769]
Step 7 of 7: adenosylcobinamide-GDP ribazoletransferase (EC 2.7.8.26). Genes: cobS (ckrop_0702, C4LI08)
  alpha-ribazole 5'-phosphate + adenosylcob(III)inamide-GDP = adenosylcob(III)alamin 5'-phosphate + GMP + H(+) [RHEA:23560]
  alpha-ribazole + adenosylcob(III)inamide-GDP = adenosylcob(III)alamin + GMP + H(+) [RHEA:16049]

Not placed at a step:
Other members. Genes: cobD (ckrop_0678, C4LHY4), cobH (ckrop_0899, C4LIJ8), cobI (ckrop_0900, C4LIJ9), cobJ (ckrop_0901, C4LIK0), cobK (ckrop_0902, C4LIK1), cobM (ckrop_0903, C4LIK2), cobL (ckrop_0904, C4LIK3), cobQ (ckrop_1158, C4LJ98)
